Pentose phosphate pathway - Pyruvatibacter mobilis
KEGG pathway pmob00030
Organism: Pyruvatibacter mobilis (Prokaryotes > Bacteria > Alphaproteobacteria > Pyruvatibacter)
The steps and any description are KEGG's general ones. This genome's genes are matched to them by orthology.
Class: Metabolism > Carbohydrate metabolism

The pentose phosphate pathway is a process of glucose turnover that produces NADPH as reducing equivalents and pentoses as essential parts of nucleotides. There are two different phases in the pathway. One is irreversible oxidative phase in which glucose-6P is converted to ribulose-5P by oxidative decarboxylation, and NADPH is generated. The other is reversible non-oxidative phase in which phosphorylated sugars are interconverted to generate xylulose-5P, ribulose-5P, and ribose-5P. Phosphoribosyl pyrophosphate (PRPP) formed from ribose-5P is an activated compound used in the biosynthesis of histidine and purine/pyrimidine nucleotides. This pathway map also shows the Entner-Doudoroff pathway where 6-P-gluconate is dehydrated and then cleaved into pyruvate and glyceraldehyde-3P.

[Pentose phosphate pathway, non-oxidative phase, fructose-6P => ribose-5P (module M00007, complete in this genome)]
Step 1: D-Fructose 6-phosphate + D-Glyceraldehyde 3-phosphate <=> D-Erythrose 4-phosphate + D-Xylulose 5-phosphate (R01067, EC 2.2.1.1). Catalysed by transketolase: tkt (HG718_01980).
Step 2: D-Erythrose 4-phosphate + D-Fructose 6-phosphate <=> Sedoheptulose 7-phosphate + D-Glyceraldehyde 3-phosphate. Sedoheptulose 7-phosphate + D-Glyceraldehyde 3-phosphate <=> D-Erythrose 4-phosphate + D-Fructose 6-phosphate (R08575, EC 2.2.1.2). Catalysed by transaldolase: fsa (HG718_15465).
Step 3: Sedoheptulose 7-phosphate + D-Glyceraldehyde 3-phosphate <=> D-Ribose 5-phosphate + D-Xylulose 5-phosphate (R01641, EC 2.2.1.1). Catalysed by transketolase: tkt.
Step 4: D-Xylulose 5-phosphate <=> D-Ribulose 5-phosphate. D-Ribulose 5-phosphate <=> D-Xylulose 5-phosphate (R01529, EC 5.1.3.1). Catalysed by ribulose-phosphate 3-epimerase: HG718_14015.
Step 5: D-Ribulose 5-phosphate <=> D-Ribose 5-phosphate. D-Ribose 5-phosphate <=> D-Ribulose 5-phosphate (R01056, EC 5.3.1.6). Catalysed by ribose 5-phosphate isomerase A: rpiA (HG718_08605).

[Pentose phosphate pathway (Pentose phosphate cycle) (module M00004, partly present)]
Step 1: beta-D-Glucose 6-phosphate => D-Glucono-1,5-lactone 6-phosphate. Reaction R02736 or R10907. No gene is listed for this step.
Step 2: D-Glucono-1,5-lactone 6-phosphate => 6-Phospho-D-gluconate. Reaction R02035. No gene is listed for this step.
Step 3: 6-Phospho-D-gluconate => D-Ribulose 5-phosphate. Reaction R01528 or R10221. No gene is listed for this step.
Step 4: D-Ribulose 5-phosphate <=> D-Xylulose 5-phosphate. Reaction R01529 (HG718_14015), as in step 4 of module M00007.
Step 5: From the product of step 3: D-Ribulose 5-phosphate <=> D-Ribose 5-phosphate. Reaction R01056 (rpiA), as in step 5 of module M00007.
Step 6: D-Ribose 5-phosphate + D-Xylulose 5-phosphate <=> Sedoheptulose 7-phosphate + D-Glyceraldehyde 3-phosphate. Reaction R01641 (tkt), as in step 3 of module M00007.
Step 7: Sedoheptulose 7-phosphate + D-Glyceraldehyde 3-phosphate <=> D-Erythrose 4-phosphate + D-Fructose 6-phosphate. Reaction R08575 (fsa), as in step 2 of module M00007.
Step 8: D-Erythrose 4-phosphate + D-Xylulose 5-phosphate <=> D-Fructose 6-phosphate + D-Glyceraldehyde 3-phosphate. Reaction R01067 (tkt), as in step 1 of module M00007.
Step 9: D-Fructose 6-phosphate <=> alpha-D-Glucose 6-phosphate. alpha-D-Glucose 6-phosphate <=> D-Fructose 6-phosphate (R13199, EC 5.3.1.9). Catalysed by glucose-6-phosphate isomerase: HG718_10440.
Step 10: alpha-D-Glucose 6-phosphate <=> beta-D-Glucose 6-phosphate (R02739, EC 5.3.1.9). Catalysed by glucose-6-phosphate isomerase: HG718_10440.

[Further reactions]
* D-Fructose 6-phosphate => D-Fructose 1,6-bisphosphate. ATP + D-Fructose 6-phosphate <=> ADP + D-Fructose 1,6-bisphosphate (R00756, EC 2.7.1.11). Catalysed by ATP-dependent phosphofructokinase / diphosphate-dependent phosphofructokinase: HG718_10535, HG718_10540.
* D-Fructose 1,6-bisphosphate <=> D-Glyceraldehyde 3-phosphate. D-Fructose 1,6-bisphosphate <=> Glycerone phosphate + D-Glyceraldehyde 3-phosphate (R01068, EC 4.1.2.13). Catalysed by fructose-bisphosphate aldolase, class I: HG718_01965; fructose-bisphosphate aldolase, class I: HG718_03135.
* D-Ribose 5-phosphate <=> 5-Phospho-alpha-D-ribose 1-diphosphate. ATP + D-Ribose 5-phosphate <=> AMP + 5-Phospho-alpha-D-ribose 1-diphosphate (R01049, EC 2.7.6.1). Catalysed by ribose-phosphate pyrophosphokinase: HG718_02735.
* D-Fructose 6-phosphate <=> D-Fructose 1,6-bisphosphate. Diphosphate + D-Fructose 6-phosphate <=> Orthophosphate + D-Fructose 1,6-bisphosphate (R00764, EC 2.7.1.90). Catalysed by ATP-dependent phosphofructokinase / diphosphate-dependent phosphofructokinase: HG718_10535, HG718_10540.
* D-Fructose 1,6-bisphosphate => D-Fructose 6-phosphate. D-Fructose 1,6-bisphosphate + H2O <=> D-Fructose 6-phosphate + Orthophosphate (R00762, EC 3.1.3.11). Catalysed by fructose-1,6-bisphosphatase II / sedoheptulose-1,7-bisphosphatase: glpX (HG718_06075).
* alpha-D-Glucose 6-phosphate <=> beta-D-Fructose 6-phosphate (R02740, EC 5.3.1.9). Catalysed by glucose-6-phosphate isomerase: HG718_10440.
* D-Glucono-1,5-lactone => D-Gluconic acid. D-Glucono-1,5-lactone + H2O <=> D-Gluconic acid (R01519, EC 3.1.1.17). Catalysed by gluconolactonase: HG718_02890, HG718_03390.
* alpha-D-Ribose 1-phosphate <=> D-Ribose 5-phosphate (R01057, EC 5.4.2.2). Catalysed by phosphomannomutase / phosphoglucomutase: HG718_08735.
* beta-D-Glucose <=> D-Glucono-1,5-lactone. beta-D-Glucose + NAD+ <=> D-Glucono-1,5-lactone + NADH + H+ (R01520, EC 1.1.1.47). Catalysed by glucose 1-dehydrogenase: HG718_01875, HG718_06135.
* beta-D-Glucose <=> D-Glucono-1,5-lactone. beta-D-Glucose + NADP+ <=> D-Glucono-1,5-lactone + NADPH + H+ (R01521, EC 1.1.1.47). Catalysed by glucose 1-dehydrogenase: HG718_01875, HG718_06135.
* D-Glucose => D-Glucono-1,5-lactone. D-Glucose + Ubiquinone <=> D-Glucono-1,5-lactone + Ubiquinol (R06620, EC 1.1.5.2). Catalysed by quinoprotein glucose dehydrogenase: HG718_04190.

[Compounds on the reference map, across all species]
Pyruvate; D-Glucose; D-Fructose 6-phosphate; D-Ribose 5-phosphate; D-Glyceraldehyde 3-phosphate; 5-Phospho-alpha-D-ribose 1-diphosphate; D-Ribose; 3-Phospho-D-glycerate; D-Glucono-1,5-lactone; D-Ribulose 5-phosphate; 2-Dehydro-3-deoxy-D-gluconate; beta-D-Glucose; D-Xylulose 5-phosphate; D-Gluconic acid; D-Glycerate; D-Erythrose 4-phosphate; 6-Phospho-D-gluconate; D-Fructose 1,6-bisphosphate; D-Glyceraldehyde; alpha-D-Ribose 1-phosphate; 2-Phospho-D-glycerate; alpha-D-Glucose 6-phosphate; 2-Deoxy-D-ribose 1-phosphate; 2-Deoxy-D-ribose 5-phosphate; D-Ribose 1,5-bisphosphate; beta-D-Glucose 6-phosphate; D-Ribulose 1,5-bisphosphate; 6-Phospho-2-dehydro-D-gluconate; D-Glucono-1,5-lactone 6-phosphate; Deoxyribose; Sedoheptulose; 2-Amino-2-deoxy-D-gluconate; 2-Dehydro-3-deoxy-6-phospho-D-gluconate; Sedoheptulose 7-phosphate; D-arabino-Hex-3-ulose 6-phosphate; 2-Keto-D-gluconic acid; D-Glucosaminate-6-phosphate

[Modules complete in this genome]
* PRPP biosynthesis, ribose-5P => PRPP (M00005)
* Pentose phosphate pathway, non-oxidative phase, fructose-6P => ribose-5P (M00007)

[Related pathways]
* Glycolysis / Gluconeogenesis; Pentose and glucuronate interconversions; Galactose metabolism; Purine metabolism; Pyrimidine metabolism; Histidine metabolism; Glyoxylate and dicarboxylate metabolism; Vitamin B6 metabolism
